fatty acid β-oxidation II (peroxisome)

Organism: Zea mays NC358
Source: MaizeGDB_E2P2_NC358 E2P2 pathway table (computationally predicted pathway/genome database)

Identifier: PWY-5136
Synonyms: fatty acid β-oxidation II (plants)
Pathway class: Fatty Acid Degradation
Part of: superpathway of glyoxylate cycle and fatty acid degradation
Linked pathways: a (2E)-2-enoyl-CoA -> fatty acid β-oxidation III (unsaturated, odd number); a 2,3,4-saturated (3S)-3-hydroxyacyl-CoA -> unsaturated, even numbered fatty acid β-oxidation
Evidence in the reference record: computational

Summary (from the reference record of this pathway):
The major site for fatty acid β-oxidation in animal cells is the mitochondrion. In plant cells, on the other side, the major sites are the peroxisome and glyoxysome (a specialized peroxisome found only in germinating seeds). The mitochondrion is also active, but is most likely reponsible only for degradation of branched-chain fatty acids. Another major difference lies in the structure of the enzymes. In animal mitochondria each enzyme of β-oxidation is a separate soluble protein. In contrast, plant peroxisomes and glyoxysomes contain multifunctional proteins (MFP) that catalyze multiple steps of the pathway. The main biochemical difference between the animal and bacterial β-oxidation pathway (see fatty acid β-oxidation I (generic)) and the plant peroxisomal counterpart lies in the first step, which converts an acyl-CoA to a (2E)-2-enoyl-CoA. In bacteria or animal mitochondria, this reaction is catalyzed by acyl-CoA dehydrogenase. The electrons removed by the oxidation pass through the respiratory chain to oxygen, generating water as the final product. In plant peroxisomes, this reaction is catalyzed by short-chain acyl-CoA oxidase. The electrons pass directly to oxygen and produce hydrogen peroxide, which is immediately cleaved by peroxisomal catalases. It is still debated whether fatty acids are activated to acyl-CoAs prior or after their transportation into peroxisomes. Two peroxisomal acyl-CoA synthetases have been recently identified and characterized from Arabidopsis thaliana [PMID 12366803]. Both enzymes are able to activate the full spectrum of fatty acids naturally found in the seed, and both genes are strongly induced during seed germination. These observations suggest that the two peroxisomal enzymes are involved in the fatty acid β-oxidation pathway.

Reaction steps:
1. a 2,3,4-saturated fatty acid + coenzyme A + ATP => a 2,3,4-saturated fatty acyl CoA + diphosphate + AMP (EC 6.2.1; ACYLCOASYN-RXN)
   no enzyme is linked to this step in the database
2. a 2,3,4-saturated fatty acyl CoA + dioxygen => a (2E)-2-enoyl-CoA + hydrogen peroxide (EC 1.3.3.6; RXN-11026)
   enzyme: acyl-CoA oxidase, encoded by Zm00037ab017310, Zm00037ab083840, Zm00037ab123880, Zm00037ab148890, Zm00037ab168150, Zm00037ab263070, Zm00037ab286310, Zm00037ab374970, Zm00037ab380050, Zm00037ab383640, Zm00037ab427080
3. a (2E)-2-enoyl-CoA + H2O <=> a 2,3,4-saturated (3S)-3-hydroxyacyl-CoA (EC 4.2.1.17; ENOYL-COA-HYDRAT-RXN)
   enzyme: enoyl-CoA hydratase, encoded by Zm00037ab023060, Zm00037ab116020, Zm00037ab116080, Zm00037ab205690, Zm00037ab240180, Zm00037ab240190, Zm00037ab252180, Zm00037ab252190, Zm00037ab290070, Zm00037ab322540, Zm00037ab344610, Zm00037ab414160
4. a 2,3,4-saturated (3S)-3-hydroxyacyl-CoA + NAD+ <=> a 2,3,4-saturated 3-oxoacyl-CoA + NADH + H+ (EC 1.1.1.35; OHACYL-COA-DEHYDROG-RXN)
   enzyme: 3-hydroxyacyl-CoA dehydrogenase, encoded by Zm00037ab205690, Zm00037ab240180, Zm00037ab240190, Zm00037ab290070, Zm00037ab344610, Zm00037ab373390
5. a 2,3,4-saturated 3-oxoacyl-CoA + coenzyme A => a 2,3,4-saturated fatty acyl CoA + acetyl-CoA (EC 2.3.1.16; KETOACYLCOATHIOL-RXN)
   enzyme: acetyl-CoA C-acyltransferase, encoded by Zm00037ab089890, Zm00037ab093560, Zm00037ab112000, Zm00037ab124770, Zm00037ab176600, Zm00037ab224440, Zm00037ab262170

Genes (31): Zm00037ab017310, Zm00037ab083840, Zm00037ab123880, Zm00037ab148890, Zm00037ab168150, Zm00037ab263070, Zm00037ab286310, Zm00037ab374970, Zm00037ab380050, Zm00037ab383640, Zm00037ab427080, Zm00037ab023060, Zm00037ab116020, Zm00037ab116080, Zm00037ab205690, Zm00037ab240180, Zm00037ab240190, Zm00037ab252180, Zm00037ab252190, Zm00037ab290070, Zm00037ab322540, Zm00037ab344610, Zm00037ab414160, Zm00037ab373390, Zm00037ab089890, Zm00037ab093560, Zm00037ab112000, Zm00037ab124770, Zm00037ab176600, Zm00037ab224440, Zm00037ab262170
